EMBL GEMs Komagataeibacter medellinensis NBRC 3288: Murein Recycling
Organism: Komagataeibacter medellinensis NBRC 3288
12 reactions and 11 genes.
The model file names no subsystems; reactions are grouped by the subsystem or pathway that their identifiers have in BiGG, VMH, KEGG or MetaCyc, so a group may be only a fragment of its pathway.

1. N-acetylglucosamine kinase (ACGAMK), EC 2.7.1.59
   N-Acetyl-D-glucosamine + ATP => N-Acetyl-D-glucosamine 6-phosphate + ADP + H+  (cytosol)

2. D-alanine-D-alanine dipeptidase (ALAALAD), EC 3.4.13.22
   D-Alanyl-D-alanine + H2O => 2 D-Alanine  (cytosol)
   Genes: WP_014105439.1

3. Murein D,D-endopeptidase (murein4px4px4p) (periplasm) (MDDEP4pp)
   H2O + Three disacharide linked murein units (tetrapeptide crosslinked tetrapeptide (A2pm->D-ala) & tetrapeptide corsslinked tetrapeptide (A2pm->D-ala)) (middle of chain) => Three disacharide linked murein units (tetrapeptide crosslinked tetrapeptide (A2pm->D-ala), one uncrosslinked tetrapaptide) (middle of chain)  (periplasm)

4. Murein lytic transglycosylase (murein4px4p4p) (periplasm) (MLTGY4pp)
   Three disacharide linked murein units (tetrapeptide crosslinked tetrapeptide (A2pm->D-ala), one uncrosslinked tetrapaptide) (middle of chain) => N-Acetyl-D-glucosamine(anhydrous)N-Acetylmuramyl-tetrapeptide + Two disacharide linked murein units, tetrapeptide corsslinked tetrapeptide (A2pm->D-ala) (middle of chain)  (periplasm)
   Genes: WP_014104729.1 or WP_014105344.1 or WP_014106546.1 or WP_041247864.1 or WP_081477901.1 or WP_081477920.1

5. N-Acetyl-D-glucosamine(anhydrous)N-Acetylmuramyl-tetrapeptide amidase (periplasm) (AGM4PApp)
   N-Acetyl-D-glucosamine(anhydrous)N-Acetylmuramyl-tetrapeptide + H2O => L-alanine-D-glutamate-meso-2,6-diaminoheptanedioate-D-alanine + N-Acetyl-D-glucosamine(anhydrous)N-Acetylmuramic acid  (periplasm)
   Genes: WP_041247868.1

6. Tetrapeptide L,D-carboxypeptidase (periplasm) (4PCPpp)
   L-alanine-D-glutamate-meso-2,6-diaminoheptanedioate-D-alanine + H2O => L-alanine-D-glutamate-meso-2,6-diaminoheptanedioate + D-Alanine  (periplasm)

7. Murein D,D-endopeptidase (murein4px4p) (periplasm) (MDDEP1pp)
   H2O + Two disacharide linked murein units, tetrapeptide corsslinked tetrapeptide (A2pm->D-ala) (middle of chain) => Two linked disacharide tetrapeptide murein units (uncrosslinked, middle of chain)  (periplasm)

8. Murein lytic transglycosylase (murein4p4p) (periplasm) (MLTGY1pp)
   Two linked disacharide tetrapeptide murein units (uncrosslinked, middle of chain) => 2 N-Acetyl-D-glucosamine(anhydrous)N-Acetylmuramyl-tetrapeptide  (periplasm)
   Genes: WP_014104729.1 or WP_014105344.1 or WP_014106546.1 or WP_041247864.1 or WP_081477901.1 or WP_081477920.1

9. Murein L,D-endopeptidase (murein5px3p) (periplasm) (MLDEP2pp)
   H2O + Two disacharide linked murein units, pentapeptide corsslinked tripeptide (A2pm->A2pm) (middle of chain) => Two linked disacharide pentapeptide and tripeptide murein units (uncrosslinked, middle of chain)  (periplasm)
   Genes: WP_014105067.1 or WP_014106531.1 or WP_041247620.1

10. Murein lytic transglycosylase (murein4p3p) (periplasm) (MLTGY2pp)
   Two linked disacharide tetrapeptide and tripeptide murein units (uncrosslinked, middle of chain) => N-Acetyl-D-glucosamine(anhydrous)N-Acetylmuramyl-tripeptide + N-Acetyl-D-glucosamine(anhydrous)N-Acetylmuramyl-tetrapeptide  (periplasm)
   Genes: WP_014104729.1 or WP_014105344.1 or WP_014106546.1 or WP_041247864.1 or WP_081477901.1 or WP_081477920.1

11. N-Acetyl-D-glucosamine(anhydrous)N-Acetylmuramyl-tripeptide amidase (periplasm) (AGM3PApp)
   N-Acetyl-D-glucosamine(anhydrous)N-Acetylmuramyl-tripeptide + H2O => L-alanine-D-glutamate-meso-2,6-diaminoheptanedioate + N-Acetyl-D-glucosamine(anhydrous)N-Acetylmuramic acid  (periplasm)
   Genes: WP_041247868.1

12. Murein lytic transglycosylase (murein3p3p) (periplasm) (MLTGY3pp)
   Two linked disacharide tripeptide murein units (uncrosslinked, middle of chain) => 2 N-Acetyl-D-glucosamine(anhydrous)N-Acetylmuramyl-tripeptide  (periplasm)
   Genes: WP_014104729.1 or WP_014105344.1 or WP_014106546.1 or WP_041247864.1 or WP_081477901.1 or WP_081477920.1